Taurine and hypotaurine metabolism - Rhynchophorus ferrugineus (red palm weevil)
KEGG pathway rfg00430
Organism: Rhynchophorus ferrugineus (red palm weevil) (Eukaryotes > Animals > Insects > Coleoptera)
Genes are placed on KEGG's reference pathway by orthology. The organism may not use every step.
Class: Metabolism > Metabolism of other amino acids

Reactions
  L-Cysteine => 3-Sulfino-L-alanine. L-Cysteine + Oxygen <=> 3-Sulfino-L-alanine (R00893, EC 1.13.11.20). Catalysed by cysteine dioxygenase: 143200554.
  L-Cysteate => Taurine. L-Cysteate <=> Taurine + CO2 (R01682, EC 4.1.1.15). Catalysed by glutamate decarboxylase: Gad1 (143201461).
  Taurine => 5-L-Glutamyl-taurine. (5-L-Glutamyl)-peptide + Taurine <=> Peptide + 5-L-Glutamyl-taurine (R01687, EC 2.3.2.2). Catalysed by gamma-glutamyltranspeptidase / glutathione hydrolase: 143196683.
  3-Sulfino-L-alanine => Hypotaurine. 3-Sulfino-L-alanine <=> Hypotaurine + CO2 (R02466, EC 4.1.1.15). Catalysed by glutamate decarboxylase: Gad1.
  Cysteamine => Hypotaurine. Cysteamine + Oxygen <=> Hypotaurine (R02467, EC 1.13.11.19). Catalysed by cysteamine dioxygenase: 143200076.
